# Pentose phosphate pathway - Ahrensia marina
KEGG pathway amax00030
Organism: Ahrensia marina (Prokaryotes > Bacteria > Alphaproteobacteria > Ahrensia)
Genes are placed on KEGG's reference pathway by orthology. The organism may not use every step.
Class: Metabolism > Carbohydrate metabolism

The pentose phosphate pathway is a process of glucose turnover that produces NADPH as reducing equivalents and pentoses as essential parts of nucleotides. There are two different phases in the pathway. One is irreversible oxidative phase in which glucose-6P is converted to ribulose-5P by oxidative decarboxylation, and NADPH is generated. The other is reversible non-oxidative phase in which phosphorylated sugars are interconverted to generate xylulose-5P, ribulose-5P, and ribose-5P. Phosphoribosyl pyrophosphate (PRPP) formed from ribose-5P is an activated compound used in the biosynthesis of histidine and purine/pyrimidine nucleotides. This pathway map also shows the Entner-Doudoroff pathway where 6-P-gluconate is dehydrated and then cleaved into pyruvate and glyceraldehyde-3P.

## Pentose phosphate pathway, non-oxidative phase, fructose-6P => ribose-5P (module M00007, complete in this genome)
Step 1: D-Fructose 6-phosphate + D-Glyceraldehyde 3-phosphate <=> D-Erythrose 4-phosphate + D-Xylulose 5-phosphate (R01067, EC 2.2.1.1). Catalysed by transketolase: tkt (ABWH92_08040), ABWH92_18395, ABWH92_18400.
Step 2: D-Erythrose 4-phosphate + D-Fructose 6-phosphate <=> Sedoheptulose 7-phosphate + D-Glyceraldehyde 3-phosphate. Sedoheptulose 7-phosphate + D-Glyceraldehyde 3-phosphate <=> D-Erythrose 4-phosphate + D-Fructose 6-phosphate (R08575, EC 2.2.1.2). Catalysed by transaldolase: fsa (ABWH92_07160).
Step 3: Sedoheptulose 7-phosphate + D-Glyceraldehyde 3-phosphate <=> D-Ribose 5-phosphate + D-Xylulose 5-phosphate (R01641, EC 2.2.1.1). Catalysed by transketolase: tkt, ABWH92_18395, ABWH92_18400.
Step 4: D-Xylulose 5-phosphate <=> D-Ribulose 5-phosphate. D-Ribulose 5-phosphate <=> D-Xylulose 5-phosphate (R01529, EC 5.1.3.1). Catalysed by ribulose-phosphate 3-epimerase: rpe (ABWH92_11700).
Step 5: D-Ribulose 5-phosphate <=> D-Ribose 5-phosphate. D-Ribose 5-phosphate <=> D-Ribulose 5-phosphate (R01056, EC 5.3.1.6). Catalysed by ribose 5-phosphate isomerase A: rpiA (ABWH92_16360).

## Pentose phosphate pathway (Pentose phosphate cycle) (module M00004, partly present)
Step 1: beta-D-Glucose 6-phosphate => D-Glucono-1,5-lactone 6-phosphate. Reaction R02736 or R10907. No gene is listed for this step.
Step 2: D-Glucono-1,5-lactone 6-phosphate => 6-Phospho-D-gluconate. Reaction R02035. No gene is listed for this step.
Step 3: 6-Phospho-D-gluconate => D-Ribulose 5-phosphate. Reaction R01528 or R10221. No gene is listed for this step.
Step 4: D-Ribulose 5-phosphate <=> D-Xylulose 5-phosphate. Reaction R01529 (rpe), as in step 4 of module M00007.
Step 5: From the product of step 3: D-Ribulose 5-phosphate <=> D-Ribose 5-phosphate. Reaction R01056 (rpiA), as in step 5 of module M00007.
Step 6: D-Ribose 5-phosphate + D-Xylulose 5-phosphate <=> Sedoheptulose 7-phosphate + D-Glyceraldehyde 3-phosphate. Reaction R01641 (tkt, ABWH92_18395, ABWH92_18400), as in step 3 of module M00007.
Step 7: Sedoheptulose 7-phosphate + D-Glyceraldehyde 3-phosphate <=> D-Erythrose 4-phosphate + D-Fructose 6-phosphate. Reaction R08575 (fsa), as in step 2 of module M00007.
Step 8: D-Erythrose 4-phosphate + D-Xylulose 5-phosphate <=> D-Fructose 6-phosphate + D-Glyceraldehyde 3-phosphate. Reaction R01067 (tkt, ABWH92_18395, ABWH92_18400), as in step 1 of module M00007.
Step 9: D-Fructose 6-phosphate <=> alpha-D-Glucose 6-phosphate. alpha-D-Glucose 6-phosphate <=> D-Fructose 6-phosphate (R13199, EC 5.3.1.9). Catalysed by glucose-6-phosphate isomerase: pgi (ABWH92_03070); glucose-6-phosphate isomerase, archaeal: ABWH92_06820.
Step 10: alpha-D-Glucose 6-phosphate <=> beta-D-Glucose 6-phosphate (R02739, EC 5.3.1.9). Catalysed by glucose-6-phosphate isomerase: pgi; glucose-6-phosphate isomerase, archaeal: ABWH92_06820.

## Further reactions
* D-Fructose 1,6-bisphosphate <=> D-Glyceraldehyde 3-phosphate. D-Fructose 1,6-bisphosphate <=> Glycerone phosphate + D-Glyceraldehyde 3-phosphate (R01068, EC 4.1.2.13). Catalysed by fructose-bisphosphate aldolase, class I: ABWH92_08020; fructose-bisphosphate aldolase, class II: ABWH92_18320.
* 2-Dehydro-3-deoxy-6-phospho-D-gluconate <=> D-Glyceraldehyde 3-phosphate + Pyruvate (R05605, EC 4.1.2.14). Catalysed by 2-dehydro-3-deoxyphosphogluconate aldolase / (4S)-4-hydroxy-2-oxoglutarate aldolase: eda (ABWH92_06815).
* D-Ribose 5-phosphate <=> 5-Phospho-alpha-D-ribose 1-diphosphate. ATP + D-Ribose 5-phosphate <=> AMP + 5-Phospho-alpha-D-ribose 1-diphosphate (R01049, EC 2.7.6.1). Catalysed by ribose-phosphate pyrophosphokinase: ABWH92_09815.
* 2-Dehydro-3-deoxy-D-gluconate => 2-Dehydro-3-deoxy-6-phospho-D-gluconate. ATP + 2-Dehydro-3-deoxy-D-gluconate <=> ADP + 2-Dehydro-3-deoxy-6-phospho-D-gluconate (R01541, EC 2.7.1.45). Catalysed by 2-dehydro-3-deoxygluconokinase: ABWH92_04670, ABWH92_10755.
* D-Fructose 1,6-bisphosphate => D-Fructose 6-phosphate. D-Fructose 1,6-bisphosphate + H2O <=> D-Fructose 6-phosphate + Orthophosphate (R00762, EC 3.1.3.11). Catalysed by fructose-1,6-bisphosphatase I: ABWH92_17130; fructose-1,6-bisphosphatase II / sedoheptulose-1,7-bisphosphatase: glpX (ABWH92_15695).
* alpha-D-Glucose 6-phosphate <=> beta-D-Fructose 6-phosphate (R02740, EC 5.3.1.9). Catalysed by glucose-6-phosphate isomerase: pgi; glucose-6-phosphate isomerase, archaeal: ABWH92_06820.
* D-Glycerate => 2-Phospho-D-glycerate. D-Glycerate + ATP <=> 2-Phospho-D-glycerate + ADP (R08572, EC 2.7.1.165). Catalysed by glycerate 2-kinase: ABWH92_07380.
* D-Glucono-1,5-lactone => D-Gluconic acid. D-Glucono-1,5-lactone + H2O <=> D-Gluconic acid (R01519, EC 3.1.1.17). Catalysed by gluconolactonase: ABWH92_13080, ABWH92_15015, ABWH92_17350, ABWH92_18470.
* D-Ribose <=> D-Ribose 5-phosphate. ATP + D-Ribose <=> ADP + D-Ribose 5-phosphate (R01051, EC 2.7.1.15). Catalysed by ribokinase: ABWH92_13145, ABWH92_14005, ABWH92_14065.
* alpha-D-Ribose 1-phosphate <=> D-Ribose 5-phosphate (R01057, EC 5.4.2.2, 5.4.2.7). Catalysed by phosphopentomutase: ABWH92_02365; phosphomannomutase / phosphoglucomutase: ABWH92_02510.
* 2-Deoxy-D-ribose 1-phosphate <=> 2-Deoxy-D-ribose 5-phosphate (R02749, EC 5.4.2.7). Catalysed by phosphopentomutase: ABWH92_02365.
* 2-Deoxy-D-ribose 5-phosphate <=> D-Glyceraldehyde 3-phosphate. 2-Deoxy-D-ribose 5-phosphate <=> D-Glyceraldehyde 3-phosphate + Acetaldehyde (R01066, EC 4.1.2.4). Catalysed by deoxyribose-phosphate aldolase: deoC (ABWH92_13730).
* Deoxyribose <=> 2-Deoxy-D-ribose 5-phosphate. 2-Deoxy-D-ribose 5-phosphate + ADP <=> Deoxyribose + ATP (R02750, EC 2.7.1.15). Catalysed by ribokinase: ABWH92_13145, ABWH92_14005, ABWH92_14065.
* D-Ribose 1,5-bisphosphate => 5-Phospho-alpha-D-ribose 1-diphosphate. D-Ribose 1,5-bisphosphate + ATP <=> 5-Phospho-alpha-D-ribose 1-diphosphate + ADP (R06836, EC 2.7.4.23). Catalysed by ribose 1,5-bisphosphokinase: phnN (ABWH92_08585).

## Modules complete in this genome
* Glucuronate degradation, glucuronate => pyruvate + glyceraldehyde-3P (M00061)
* PRPP biosynthesis, ribose-5P => PRPP (M00005)
* Pentose phosphate pathway, non-oxidative phase, fructose-6P => ribose-5P (M00007)
